Amino acid metabolism

Organism: Setaria italica
Source: Plant Reactome R-SIT-2744343; GO: amino acid metabolic process (GO:0006520)

Inferred computationally, by protein orthology, from the curated rice pathway; names of forms and residue numbers follow that pathway's proteins.

Parent pathway: Metabolism and regulation
Sub-pathways:
- Citrulline-nitric oxide cycle
- Methionine salvage pathway
- S-adenosyl-L-methionine cycle
- S-methylmethionine cycle
- Amino acid biosynthesis
- Amino acid catabolism

Members (sub-pathways included) (228): LOC101752507, LOC101753076, LOC101753157, LOC101753164, LOC101753169, LOC101753287, LOC101753329, LOC101753618, LOC101753783, LOC101753911, LOC101754017, LOC101754060, LOC101754154, LOC101754268, LOC101754781, LOC101754854, LOC101755353, LOC101755410, LOC101755454, LOC101755874, LOC101756021, LOC101756273, LOC101756378, LOC101756426, LOC101756488, LOC101756508, LOC101756579, LOC101756742, LOC101757176, LOC101757538, LOC101757736, LOC101758101, LOC101758148, LOC101758155, LOC101758156, LOC101758233, LOC101758360, LOC101758733, LOC101758928, LOC101759358, LOC101759620, LOC101759802, LOC101760319, LOC101760465, LOC101760501, LOC101760597, LOC101760684, LOC101761085, LOC101761099, LOC101761102, LOC101761148, LOC101761228, LOC101761273, LOC101761515, LOC101761688, LOC101761749, LOC101761972, LOC101762397, LOC101762402, LOC101762712, LOC101762823, LOC101763071, LOC101763234, LOC101763374, LOC101763572, LOC101763731, LOC101764065, LOC101764130, LOC101764215, LOC101764285, LOC101764329, LOC101764497, LOC101764742, LOC101764932, LOC101764969, LOC101765082, LOC101765114, LOC101765211, LOC101765452, LOC101765509, LOC101765752, LOC101766127, LOC101766320, LOC101766392, LOC101766550, LOC101766581, LOC101766659, LOC101766781, LOC101766872, LOC101767056, LOC101767199, LOC101767530, LOC101767567, LOC101767679, LOC101767832, LOC101767849, LOC101768098, LOC101768103, LOC101768268, LOC101768835, LOC101768944, LOC101769026, LOC101769197, LOC101769443, LOC101769584, LOC101769783, LOC101770151, LOC101770190, LOC101770216, LOC101770266, LOC101770276, LOC101770338, LOC101770567, LOC101770781, LOC101770856, LOC101770922, LOC101771115, LOC101771128, LOC101771219, LOC101771622, LOC101771704, LOC101771779, LOC101772146, LOC101772334, LOC101772428, LOC101772515, LOC101772614, LOC101772858, LOC101773014, LOC101773265, LOC101773273, LOC101773478, LOC101773722, LOC101773899, LOC101773925, LOC101773967, LOC101774345, LOC101774539, LOC101774791, LOC101774971, LOC101775600, LOC101775698, LOC101775799, LOC101775939, LOC101776126, LOC101776250, LOC101776256, LOC101776753, LOC101776890, LOC101777099, LOC101777557, LOC101777884, LOC101778008, LOC101778330, LOC101778485, LOC101778558, LOC101778588, LOC101779070, LOC101779382, LOC101779517, LOC101779753, LOC101780108, LOC101780432, LOC101780606, LOC101780676, LOC101780729, LOC101780787, LOC101780948, LOC101781154, LOC101781570, LOC101781591, LOC101781850, LOC101782097, LOC101782298, LOC101782360, LOC101782595, LOC101782627, LOC101782764, LOC101782853, LOC101782987, LOC101783045, LOC101783167, LOC101783207, LOC101783283, LOC101783341, LOC101783394, LOC101783509, LOC101783710, LOC101784048, LOC101784063, LOC101784132, LOC101784449, LOC101784788, LOC101784789, LOC101784864, LOC101784907, LOC101784980, LOC101785039, LOC101785151, LOC101785414, LOC101785445, LOC101785668, LOC101785690, LOC101785721, LOC101785735, LOC101785830, LOC101785947, LOC101786037, LOC101786086, LOC101786190, LOC101786228, LOC101786236, LOC101786322, LOC101786348, LOC101786397, LOC101786519, LOC105913534, SETIT_002397mg, SETIT_007940mg, SETIT_008415mg, SETIT_011868mg, SETIT_017353mg, SETIT_024134mg, SETIT_025273mg, SETIT_029968mg, SETIT_0389101mg, SETIT_040258mg, SETIT_040281mg